L-serine biosynthesis in Vespertiliibacter pulmonis

Class: Amino-acid biosynthesis. Proteins placed by automatic annotation (unreviewed entries).

Sub-pathway: L-serine from 3-phospho-D-glycerate
Step 1 of 3: phosphoglycerate dehydrogenase (EC 1.1.1.95); 2-oxoglutarate reductase (EC 1.1.1.399). Genes: EDC46_1389 (A0A3N4VIS1)
  (2R)-3-phosphoglycerate + NAD(+) = 3-phosphooxypyruvate + NADH + H(+) [RHEA:12641]
  (R)-2-hydroxyglutarate + NAD(+) = 2-oxoglutarate + NADH + H(+) [RHEA:49612]
Step 2 of 3: phosphoserine transaminase (EC 2.6.1.52). Genes: serC (EDC46_0234, A0A3N4W0J4)
  O-phospho-L-serine + 2-oxoglutarate = 3-phosphooxypyruvate + L-glutamate [RHEA:14329]
  4-(phosphooxy)-L-threonine + 2-oxoglutarate = (R)-3-hydroxy-2-oxo-4-phosphooxybutanoate + L-glutamate [RHEA:16573]
Step 3 of 3: phosphoserine phosphatase (EC 3.1.3.3). Genes: EDC46_1621 (A0A3N4VNI4)
  O-phospho-D-serine + H2O = D-serine + phosphate [RHEA:24873]
  O-phospho-L-serine + H2O = L-serine + phosphate [RHEA:21208]
